Quorum sensing - Pontimonas salivibrio
KEGG pathway psai02024
Organism: Pontimonas salivibrio (Prokaryotes > Bacteria > Actinomycetota > Pontimonas)
The steps and any description are KEGG's general ones. This genome's genes are matched to them by orthology.
Only part of this genome's gene assignments is listed here.
Class: Cellular Processes > Cellular community - prokaryotes

## Genes
- C3B54_11354: branched-chain amino acid ABC transporter substrate-binding lipoprotein [K01999]
- C3B54_111273: peptide/nickel ABC transporter ATP-binding protein [K02032]
- C3B54_11587: SRP:ribosome docking protein FtsY [K03110]
